A KEGG organism pathway
Organism: Hymenobacter taeanensis (Prokaryotes > Bacteria > Bacteroidota > Hymenobacter)
Genes are placed on KEGG's reference pathway by orthology. The organism may not use every step.

Reactions
- L-Methionine => S-Adenosyl-L-methionine. Orthophosphate + Diphosphate + S-Adenosyl-L-methionine <=> ATP + L-Methionine + H2O (R00177, EC 2.5.1.6). Catalysed by S-adenosylmethionine synthetase: HMJ29_04425.
- cis-beta-D-Glucosyl-2-hydroxycinnamate => cis-2-Hydroxycinnamate. cis-beta-D-Glucosyl-2-hydroxycinnamate + H2O <=> cis-2-Hydroxycinnamate + D-Glucose (R04998, EC 3.2.1.21). Catalysed by beta-glucosidase: HMJ29_06350, bglX (HMJ29_13595), HMJ29_13620, HMJ29_14570, bglX (HMJ29_19005).

This pathway is Biosynthesis of various plant secondary metabolites - Hymenobacter taeanensis.
KEGG pathway hts00999
Class: Metabolism > Biosynthesis of other secondary metabolites
